Organism: Cucumis sativus L.
Source: MapMan bin assignment (PLAZA 5.0)

Oxidoreductase (1):
CsaV3_3G000770

Membrane-tethering (2):
CsaV3_7G010200 CsaV3_3G008160

Protein (2):
CsaV3_3G027740, CsaV3_6G007780

MapMan bin: Photosynthesis > photophosphorylation > linear electron flow > ferredoxin-NADP reductase (FNR) activity
Identifier: 1.1.5.2
Parent bin: Photosynthesis > photophosphorylation > linear electron flow
Child terms with annotated genes: Photosynthesis > photophosphorylation > linear electron flow > ferredoxin-NADP reductase (FNR) activity > ferredoxin-NADP oxidoreductase (1); Photosynthesis > photophosphorylation > linear electron flow > ferredoxin-NADP reductase (FNR) activity > FNR membrane-tethering (2); Photosynthesis > photophosphorylation > linear electron flow > ferredoxin-NADP reductase (FNR) activity > FNR-regulatory protein (LIR1) (2)
